A KEGG organism pathway
Organism: Desulfosarcina alkanivorans (Prokaryotes > Bacteria > Thermodesulfobacteriota > Desulfosarcina)
Derived from the reference map by orthology, which does not show that the pathway is active here.
Only part of this genome's gene assignments is listed here.

[Genes]
- citC (DSCA_65030): isocitrate dehydrogenase [NADP] [K00031; EC 1.1.1.42]
- DSCA_47810: oxidoreductase [K00803; EC 2.5.1.26]
- DSCA_51360: alanine--glyoxylate aminotransferase [K00830; EC 2.6.1.44, 2.6.1.45, 2.6.1.51]
- hmgCl_1 (DSCA_36610): hydroxymethylglutaryl-CoA lyase [K01640; EC 4.1.3.4]
- hmgCl_2 (DSCA_36780): hydroxymethylglutaryl-CoA lyase [K01640; EC 4.1.3.4]
- hmgL (DSCA_44230): hydroxymethylglutaryl-CoA lyase [K01640; EC 4.1.3.4]
- DSCA_48720: hydroxymethylglutaryl-CoA lyase [K01640; EC 4.1.3.4]
- DSCA_53990: hydroxymethylglutaryl-CoA lyase [K01640; EC 4.1.3.4]
- DSCA_36840: CoA transferase [K01796; EC 5.1.99.4]
- DSCA_37270: CoA transferase [K01796; EC 5.1.99.4]
- DSCA_12380: acyl-CoA ligase (AMP-forming), exosortase A system-associated [K01897; EC 6.2.1.3]
- lcfB (DSCA_13500): long-chain-fatty-acid--CoA ligase [K01897; EC 6.2.1.3]
- DSCA_16230: AMP-binding protein [K01897; EC 6.2.1.3]
- DSCA_24910: long-chain-fatty-acid--CoA ligase [K01897; EC 6.2.1.3]
- DSCA_25690: AMP-dependent synthetase [K01897; EC 6.2.1.3]
- DSCA_31350: AMP-binding protein [K01897; EC 6.2.1.3]
- DSCA_36460: long-chain-fatty-acid--CoA ligase [K01897; EC 6.2.1.3]
- DSCA_36760: long-chain-fatty-acid--CoA ligase [K01897; EC 6.2.1.3]
- DSCA_36880: acyl-CoA synthetase [K01897; EC 6.2.1.3]
- DSCA_36900: long-chain-fatty-acid--CoA ligase [K01897; EC 6.2.1.3]
- DSCA_37070: hypothetical protein [K01897; EC 6.2.1.3]
- DSCA_44910: long-chain-fatty-acid--CoA ligase [K01897; EC 6.2.1.3]
- DSCA_45740: long-chain-fatty-acid--CoA ligase [K01897; EC 6.2.1.3]
- DSCA_47950: hypothetical protein [K01897; EC 6.2.1.3]
- DSCA_51930: long-chain-fatty-acid--CoA ligase [K01897; EC 6.2.1.3]
- sodB (DSCA_24680): superoxide dismutase [K04564; EC 1.15.1.1]
- sodA (DSCA_24930): superoxide dismutase [Mn] [K04564; EC 1.15.1.1]

Name of this pathway: Peroxisome - Desulfosarcina alkanivorans
KEGG pathway dalk04146
Class: Cellular Processes > Transport and catabolism
